Cell division > DNA replication > preinitiation > origin recognition complex
Spirodela polyrhiza, MapMan bin assignment (MapMan store resource 545)

Identifier: 13.1.1.1
Parent bin: Cell division > DNA replication > preinitiation
Child terms with annotated genes: Cell division > DNA replication > preinitiation > origin recognition complex > component ORC1 (1); Cell division > DNA replication > preinitiation > origin recognition complex > component ORC2 (1); Cell division > DNA replication > preinitiation > origin recognition complex > component ORC3 (1); Cell division > DNA replication > preinitiation > origin recognition complex > component ORC4 (1); Cell division > DNA replication > preinitiation > origin recognition complex > component ORC5 (1); Cell division > DNA replication > preinitiation > origin recognition complex > component ORC6 (1)

Cell division > DNA replication > preinitiation > origin recognition complex > component ORC1 (1):
- spipo24g0012600

Cell division > DNA replication > preinitiation > origin recognition complex > component ORC2 (1):
spipo20g0001100

Cell division > DNA replication > preinitiation > origin recognition complex > component ORC3 (1):
- spipo5g0075800

Cell division > DNA replication > preinitiation > origin recognition complex > component ORC4 (1):
- spipo14g0038800

Cell division > DNA replication > preinitiation > origin recognition complex > component ORC5 (1):
- spipo3g0083000

Cell division > DNA replication > preinitiation > origin recognition complex > component ORC6 (1):
- spipo4g0023000
